A KEGG organism pathway
Organism: Phascolarctos cinereus (koala) (Eukaryotes > Animals > Mammals > other Metatheria)
Projected from a reference pathway through KEGG orthologs, so not all of it need apply to this organism.

Reactions
cis-4-Hydroxy-D-proline => 1-Pyrroline-4-hydroxy-2-carboxylate. cis-4-Hydroxy-D-proline + Oxygen <=> 1-Pyrroline-4-hydroxy-2-carboxylate + Hydrogen peroxide (R04221, EC 1.4.3.3). Catalysed by D-amino-acid oxidase: DAO (110222852).
D-Ornithine => 5-Amino-2-oxopentanoic acid. D-Ornithine + H2O + Oxygen <=> 5-Amino-2-oxopentanoic acid + Ammonia + Hydrogen peroxide (R02457, EC 1.4.3.3). Catalysed by D-amino-acid oxidase: DAO.
D-Arginine => 5-Guanidino-2-oxopentanoate. D-Arginine + H2O + Oxygen <=> 5-Guanidino-2-oxopentanoate + Ammonia + Hydrogen peroxide (R02923, EC 1.4.3.3). Catalysed by D-amino-acid oxidase: DAO.
D-Aspartate => Oxaloacetate. D-Aspartate + H2O + Oxygen <=> Oxaloacetate + Ammonia + Hydrogen peroxide (R00359, EC 1.4.3.1). Catalysed by D-aspartate oxidase: DDO (110222934).
D-Glutamine => D-Glutamate. D-Glutamine + H2O <=> D-Glutamate + Ammonia (R01579, EC 3.5.1.2). Catalysed by glutaminase: GLS (110213276), GLS2 (110210941).
D-Glutamate => 5-Oxo-D-proline. D-Glutamate <=> 5-Oxo-D-proline + H2O (R01583, EC 4.2.1.48). Catalysed by D-glutamate cyclase: DGLUCY (110217799).
L-Serine <=> D-Serine (R00589, EC 5.1.1.18). Catalysed by serine racemase: SRR (110222116).
D-Proline => 1-Pyrroline-2-carboxylate. D-Proline + Oxygen <=> 1-Pyrroline-2-carboxylate + Hydrogen peroxide (R02894, EC 1.4.3.3). Catalysed by D-amino-acid oxidase: DAO.

Compounds on the reference map, across all species
Pyruvate; L-Glutamate; 2-Oxoglutarate; Oxaloacetate; Glycine; L-Alanine; L-Lysine; L-Aspartate; L-Arginine; L-Glutamine; L-Serine; L-Methionine; L-Ornithine; L-Phenylalanine; Acetaldehyde; L-Cysteine; D-Alanine; Putrescine; L-Histidine; L-Proline; Phenylpyruvate; L-Threonine; D-Glutamate; D-Aspartate; 5-Aminopentanoate; 2,5-Dioxopentanoate; D-Ornithine; N-Acetyl-L-glutamate; LL-2,6-Diaminoheptanedioate; meso-2,6-Diaminoheptanedioate; UDP-N-acetylmuramoyl-L-alanyl-D-glutamate; D-Lysine; D-Serine; D-Proline; D-Arginine; D-Cysteine; D-Glutamine; D-Threonine; D-Methionine; D-Alanyl-D-alanine; 5-Amino-2-oxopentanoic acid; Hydroxyproline; 4-Methylthio-2-oxobutanoic acid; Bacitracin; Cadaverine; D-Lombricine; 5-Oxo-D-proline; D-Phenylalanine; N-Phospho-D-lombricine; 6-Amino-2-oxohexanoate; 2-Amino-4-oxopentanoic acid; cis-4-Hydroxy-D-proline; 1-Pyrroline-2-carboxylate; 5-Guanidino-2-oxopentanoate; 5-D-Glutamyl-D-glutamyl-peptide; (2R,4S)-2,4-Diaminopentanoate; O-D-Alanyl-poly(ribitol phosphate); 1-Pyrroline-4-hydroxy-2-carboxylate; D-Alanyl-alanyl-poly(glycerolphosphate); (2R,5S)-2,5-Diaminohexanoate; N-Acetyl-D-phenylalanine; 2-Amino-5-oxohexanoate; Linatine; 2-Oxo-4-hydroxy-5-aminovalerate; Pyrrole-2-carboxylate; D-Histidine; Staphylopine; (2S)-2-Amino-4-{[(1R)-1-carboxy-2-(1H-imidazol-4-yl)ethyl]amino}butanoate; N-Acetyl-D-glutamate

This pathway is D-Amino acid metabolism - Phascolarctos cinereus (koala).
KEGG pathway pcw00470
Class: Metabolism > Metabolism of other amino acids

Related pathways
Glycolysis / Gluconeogenesis; Citrate cycle (TCA cycle); Alanine, aspartate and glutamate metabolism; Glycine, serine and threonine metabolism; Cysteine and methionine metabolism; Lysine degradation; Arginine and proline metabolism; Histidine metabolism; Phenylalanine metabolism; Pyruvate metabolism
